Organism: Aminipila luticellarii. Proteins placed by automatic annotation (unreviewed entries).

Sub-pathway: UDP from UMP (UMPK route)
Step 1 of 1: UMP kinase (EC 2.7.4.22). Genes: pyrH (EQM06_07750, A0A410PW70)
  UMP + ATP = UDP + ADP [RHEA:24400]

Sub-pathway: CTP from UDP
Step 2 of 2: CTP synthase (glutamine hydrolyzing) (EC 6.3.4.2). Genes: pyrG (EQM06_09100, A0A410PWU8)
  UTP + L-glutamine + ATP + H2O = CTP + L-glutamate + ADP + phosphate + 2 H(+) [RHEA:26426]
  UTP + NH4(+) + ATP = CTP + ADP + phosphate + 2 H(+) [RHEA:16597]
  L-glutamine + H2O = L-glutamate + NH4(+) [RHEA:15889]

Pathway: CTP biosynthesis via de novo pathway (pyrimidine metabolism) in Aminipila luticellarii.
